# Cell cycle organisation > mitosis and meiosis > meiotic recombination > meiotic crossover > FIGL1-FLIP meiotic crossover regulator complex > component FLIP

Organism: Durio zibethinus
Source: MapMan bin assignment (PLAZA 5.0)

Genes assigned to this bin (1):
- Duzib212G0418

Identifier: 13.3.5.5.5.2
Parent bin: Cell cycle organisation > mitosis and meiosis > meiotic recombination > meiotic crossover > FIGL1-FLIP meiotic crossover regulator complex
